Organism: Ipomoea triloba

Inferred computationally, by protein orthology, from the curated rice pathway; names of forms and residue numbers follow that pathway's proteins.

Steps in order:

(1) 8-amino-7-oxononanoate synthase
pimeloyl-CoA + L-Ala → 7-keto-8-aminopelargonate + CO2 + CoA-SH
Takes place in: cytosol
Catalysed by: 8-amino-7-oxononanoate synthase, 8-amino-7-oxononanoate synthase activity (EC 2.3.1.47)
Where:
  L-Ala = L-alanine zwitterion
  7-keto-8-aminopelargonate = 8-amino-7-oxononanoic acid
  CoA-SH = coenzyme A(4-)
  8-amino-7-oxononanoate synthase = any of LOC116014317, LOC116013661, Homologues of serine palmitoyltransferase 2 (LOC_OS11G31640.1)
  Homologues of serine palmitoyltransferase 2 (LOC_OS11G31640.1) = any of LOC116005292, LOC116030016, LOC116028567
Followed by: step 2

(2) adenosylmethionine--8-amino-7-oxononanoate aminotransferase
7-keto-8-aminopelargonate + AdoMet → S-adenosyl-4-methylthio-2-oxobutanoate + 7,8-diaminopelargonate
Takes place in: cytosol
Catalysed by: adenosylmethionine--8-amino-7-oxononanoate transaminase, S-adenosyl-L-methionine:8-amino-7-oxononanoate transaminase activity (EC 2.6.1.62)
Where:
  AdoMet = S-adenosyl-L-methionine zwitterion
  S-adenosyl-4-methylthio-2-oxobutanoate = S-adenosyl-4-methylthio-2-oxobutanoic acid
  7,8-diaminopelargonate = 7,8-diaminononanoic acid
  adenosylmethionine--8-amino-7-oxononanoate transaminase = any of LOC115995573, Homologues of aminotransferase (LOC_OS05G39770.1), LOC116033568, LOC115995629
  Homologues of aminotransferase (LOC_OS05G39770.1) = any of LOC115998616, LOC116017305

(3) biotin synthase
a sulfurated sulfur donor + a sulfur donor + dethiobiotin → an unsulfurated sulfur acceptor + 9-mercaptodethiobiotin
Takes place in: cytosol
Catalysed by: LOC116002335, biotin synthase activity (EC 2.8.1.6)
Followed by: step 4

(4) biotin synthase
9-mercaptodethiobiotin → Btn
Takes place in: cytosol
Catalysed by: LOC116002335, biotin synthase activity (EC 2.8.1.6)
Where:
  Btn = biotin

Participating genes (11): LOC115995573, LOC115995629, LOC115998616, LOC116002335, LOC116005292, LOC116013661, LOC116014317, LOC116017305, LOC116028567, LOC116030016, LOC116033568

Name of the pathway: Biotin biosynthesis II
Plant Reactome R-ITR-1119610; GO: biotin biosynthetic process (GO:0009102)

Part of: Cofactor biosyntheses